MapMan bin: Protein modification
Species: Chondrus crispus
Database: MapMan bin assignment (Mercator4 X4, Ensembl Plants 39)
Identifier: 18
Child terms with annotated genes: Protein modification > N-linked glycosylation (22); Protein modification > O-linked glycosylation (1); Protein modification > disulfide bond formation (5); Protein modification > ADP-ribosylation (1); Protein modification > acetylation (7); Protein modification > lipidation (3); Protein modification > phosphorylation (61); Protein modification > dephosphorylation (17); Protein modification > S-nitrosylation and denitrosylation (1); Protein modification > S-glutathionylation and deglutathionylation (4); Protein modification > protein folding and quality control (33); Protein modification > peptide maturation (18); Protein modification > protein repair (1)

Protein modification > N-linked glycosylation (22):
- CHC_T00008497001 (Neutral alpha-glucosidase AB)
- CHC_T00009095001 (Alpha-1,3-mannosyl-glycoprotein 2-beta-N-acetylglucosaminyltransferase, family GT13)
- CHC_T00006227001 (hypothetical protein)
- CHC_T00009379001 (alpha-glucosidase)
- CHC_T00004649001 (hypothetical protein)
- CHC_T00009383001 (dolichyl pyrophosphate Glc1Man9GlcNAc2 alpha-1, 3-glucosyltransferase, family GT57)
- CHC_T00000791001 (hypothetical protein)
- CHC_T00001157001 (hypothetical protein)
- CHC_T00006131001 (hypothetical protein)
- CHC_T00009283001 (Alpha-1,2-glucosyltransferase, family GT59)
- CHC_T00008757001 (Alpha-1,3-mannosyl-glycoprotein 2-beta-N-acetylglucosaminyltransferase, family GT13)
- CHC_T00008978001 (Chitobiosyldiphosphodolichol beta-mannosyltransferase, family GT33)
- CHC_T00004836001 (hypothetical protein)
- CHC_T00010072001 (Oligosaccharyl transferase subunit DAD1, also called Defender against cell death 1)
- CHC_T00009034001 (oligosaccharyl transferase STT3, family GT66)
- CHC_T00007237001 (hypothetical protein)
- CHC_T00009519001 (Dolichyl-P-Man:Man(5)GlcNAc(2)-PP-dolichyl mannosyltransferase, family GT58)
- CHC_T00009153001 (probable dolichyl-phosphate mannosyltransferase)
- CHC_T00010015001 (Dolichyl pyrophosphate Man9GlcNAc2 alpha-1, 3-glucosyltransferase, family GT57)
- CHC_T00007099001 (hypothetical protein)
- CHC_T00000021001 (hypothetical protein)
- CHC_T00009193001 (Dolichyl-P-Man:Man(7)GlcNAc(2)-PP-dolichyl-alpha-1,6-mannosyltransferase, family GT22)

Protein modification > O-linked glycosylation (1):
- CHC_T00009057001 (UDP-GlcNAc: peptide-N-acetylglucosaminyltransferase, family GT41)

Protein modification > disulfide bond formation (5):
CHC_T00004505001 CHC_T00002659001 CHC_T00004331001 CHC_T00008831001 CHC_T00007926001

Protein modification > ADP-ribosylation (1):
CHC_T00003917001

Protein modification > acetylation (7):
CHC_T00004188001, CHC_T00004236001, CHC_T00005602001, CHC_T00007027001, CHC_T00007834001, CHC_T00007851001, CHC_T00008552001

Protein modification > lipidation (3):
CHC_T00003240001 CHC_T00003446001 CHC_T00003589001

Protein modification > phosphorylation (61):
CHC_T00000519001, CHC_T00000796001, CHC_T00000860001, CHC_T00002834001, CHC_T00003906001, CHC_T00004892001, CHC_T00005174001, CHC_T00005350001, CHC_T00005881001, CHC_T00005963001, CHC_T00006123001, CHC_T00006360001, CHC_T00007809001, CHC_T00008310001, CHC_T00008363001, CHC_T00008370001, CHC_T00008396001, CHC_T00008430001, CHC_T00008502001, CHC_T00008508001, CHC_T00008528001, CHC_T00008533001, CHC_T00008548001, CHC_T00008618001, CHC_T00008624001,
CHC_T00008638001, CHC_T00008654001, CHC_T00008666001, CHC_T00008683001, CHC_T00008708001, CHC_T00008711001, CHC_T00008742001, CHC_T00008756001, CHC_T00008793001, CHC_T00008885001, CHC_T00008904001, CHC_T00008906001, CHC_T00008932001, CHC_T00008947001, CHC_T00008949001, CHC_T00008964001, CHC_T00008979001, CHC_T00009038001, CHC_T00009063001, CHC_T00009066001, CHC_T00009092001, CHC_T00009163001, CHC_T00009234001, CHC_T00009267001, CHC_T00009288001,
CHC_T00009300001, CHC_T00009315001, CHC_T00009317001, CHC_T00009319001, CHC_T00009392001, CHC_T00009408001, CHC_T00009481001, CHC_T00009504001, CHC_T00009512001, CHC_T00009527001, CHC_T00009536001

Protein modification > dephosphorylation (17):
CHC_T00000334001, CHC_T00001624001, CHC_T00002786001, CHC_T00002788001, CHC_T00003091001, CHC_T00003943001, CHC_T00004176001, CHC_T00004193001, CHC_T00004501001, CHC_T00004635001, CHC_T00004777001, CHC_T00006530001, CHC_T00008536001, CHC_T00008630001, CHC_T00008858001, CHC_T00009030001, CHC_T00009328001

Protein modification > S-nitrosylation and denitrosylation (1):
- CHC_T00010066001 (alcohol dehydrogenase)

Protein modification > S-glutathionylation and deglutathionylation (4):
CHC_T00008425001, CHC_T00009224001, CHC_T00003328001, CHC_T00010347001

Protein modification > protein folding and quality control (33):
- CHC_T00000384001 (hypothetical protein)
- CHC_T00001335001 (hypothetical protein)
- CHC_T00001971001 (hypothetical protein)
- CHC_T00003429001 (hypothetical protein)
- CHC_T00003600001 (hypothetical protein)
- CHC_T00003821001 (hypothetical protein)
- CHC_T00004270001 (hypothetical protein)
- CHC_T00004338001 (hypothetical protein)
- CHC_T00005215001 (hypothetical protein)
- CHC_T00006154001 (hypothetical protein)
- CHC_T00006301001 (hypothetical protein)
- CHC_T00006407001 (hypothetical protein)
- CHC_T00006996001 (hypothetical protein)
- CHC_T00007310001 (hypothetical protein)
- CHC_T00007417001 (hypothetical protein)
- CHC_T00007696001 (hypothetical protein)
- CHC_T00007730001 (hypothetical protein)
- CHC_T00007912001 (hypothetical protein)
- CHC_T00007913001 (hypothetical protein)
- CHC_T00007958001 (hypothetical protein)
- CHC_T00008322001 (TPR repeat-containing protein)
- CHC_T00008420001 (Peptidyl-prolyl cis-trans isomerase)
- CHC_T00008565001 (UDP-glucose:glycoprotein glucosyltransferase, family GT24)
- CHC_T00008599001 (peptidyl-prolyl cis-trans isomerase)
- CHC_T00008726001 (Peptidyl-prolyl cis-trans isomerase)
- CHC_T00008848001 (mannosyl-oligosaccharide--1,2-mannosidase)
- CHC_T00008963001 (Peptidyl-prolyl cis-trans isomerase)
- CHC_T00009116001 (Peptidyl-prolyl cis-trans isomerase)
- CHC_T00009539001 (Peptidyl-prolyl cis-trans isomerase)
- CHC_T00009552001 (Peptidyl-prolyl cis-trans isomerase)
- CHC_T00010005001 (peptide methionine sulfoxide reductase)
- CHC_T00010076001 (Calnexin)
- CHC_T00010100001 (Peptidyl-prolyl cis-trans isomerase)

Protein modification > peptide maturation (18):
CHC_T00006797001 CHC_T00004351001 CHC_T00001989001 CHC_T00002854001 CHC_T00003013001 CHC_T00003254001 CHC_T00008259001 CHC_T00000345001 CHC_T00009305001 CHC_T00004250001 CHC_T00005910001 CHC_T00000271001 CHC_T00008096001 CHC_T00005137001 CHC_T00003664001 CHC_T00005406001 CHC_T00006720001 CHC_T00000655001

Protein modification > protein repair (1):
CHC_T00003310001
